# Naphthalene degradation - Clostridium neonatale
KEGG pathway cnn00626
Organism: Clostridium neonatale (Prokaryotes > Bacteria > Clostridia > Clostridium)
Genes are placed on KEGG's reference pathway by orthology. The organism may not use every step.
Class: Metabolism > Xenobiotics biodegradation and metabolism

## Reactions
1-Hydroxymethylnaphthalene => 1-Naphthaldehyde. 1-Hydroxymethylnaphthalene + NAD+ <=> 1-Naphthaldehyde + NADH + H+ (R06917, EC 1.1.1.1). Catalysed by acetaldehyde dehydrogenase / alcohol dehydrogenase: adhE (CNEO_2261).
(2-Naphthyl)methanol => 2-Naphthaldehyde. (2-Naphthyl)methanol + NAD+ <=> 2-Naphthaldehyde + NADH + H+ (R06927, EC 1.1.1.1). Catalysed by acetaldehyde dehydrogenase / alcohol dehydrogenase: adhE.
